A KEGG organism pathway
Organism: Purpureocillium lilacinum (Eukaryotes > Fungi > Ascomycetes > Sordariomycetes)
Projected from a reference pathway through KEGG orthologs, so not all of it need apply to this organism.

[Interactions and regulation (reference wiring, genes placed by orthology)]
  D-Glucose is linked to PLICBS_001024/PLICBS_010621/PLICBS_000610 (relation type not given).
  PLICBS_001024/PLICBS_010621/PLICBS_000610 activates PLICBS_007059.
  PLICBS_003576/PLICBS_004979 activates PLICBS_007059.
  PLICBS_004207 binds PLICBS_007348.
  The complex of PLICBS_004037 + PLICBS_003737 inhibits the complex of PLICBS_005552 group (PLICBS_005552, PLICBS_007265, PLICBS_000659, PLICBS_000717, PLICBS_001327, PLICBS_009534, PLICBS_009475, PLICBS_008607, PLICBS_004572) + PLICBS_004439.
  PLICBS_006025 activates PLICBS_004762 by phosphorylation.
  PLICBS_001568/PLICBS_003027 activates PLICBS_004962 by phosphorylation.
  PLICBS_000815 induces expression of PLICBS_008646.
  PLICBS_002048 inhibits PLICBS_006025 by phosphorylation.
  PLICBS_000649 inhibits the complex of PLICBS_002913 + PLICBS_001266 + PLICBS_003319 + PLICBS_008639 and PLICBS_002422.
  PLICBS_002422 indirectly activates PLICBS_006025.
  PLICBS_000649 inhibits the complex of PLICBS_002913 + PLICBS_001266 + PLICBS_003319 + PLICBS_008639.
  PLICBS_001568/PLICBS_003027 inhibits PLICBS_006970 by phosphorylation.
  PLICBS_006025 activates PLICBS_007282 by phosphorylation.
  PLICBS_007282 binds PLICBS_006943 group (PLICBS_006943, PLICBS_009571, PLICBS_007087, PLICBS_003621, PLICBS_003620, PLICBS_002345, PLICBS_008287).
  PLICBS_006943 group binds PLICBS_009465 group (PLICBS_009465, PLICBS_002677, PLICBS_002455, PLICBS_004017, PLICBS_001245, PLICBS_004679).
  The complex of PLICBS_009143 + PLICBS_000725/PLICBS_000971 indirectly activates PLICBS_003319.
  PLICBS_001051 binds PLICBS_009465 group.
  The complex of PLICBS_003926 + PLICBS_007657 activates PLICBS_009465 group by phosphorylation.

[Genes]
  PLICBS_005916 (28884696): phosphatidylinositol kinase-protein kinase tor1 [K07203; EC 2.7.11.1]
  PLICBS_006025 (28884812): cyclin-dependent kinase catalytic subunit [K04563; EC 2.7.11.22]
  PLICBS_004762 (28890910): transcriptional regulator swi6 [K06648]
  PLICBS_000263 (28883802): hexose transporter hxt1 [K08139]
  PLICBS_005926 (28884707): uncharacterized protein [K08139]
  PLICBS_008865 (28889707): hexose transporter hxt1 [K08139]
  PLICBS_005059 (28890579): hexose transporter hxt1 [K08139]
  PLICBS_010057 (28892190): glucose transporter [K08139]
  PLICBS_004014 (90642828): plasma membrane low glucose sensor [K08139]
  PLICBS_010352 (28891589): protein kinase [K12761; EC 2.7.11.1]
  PLICBS_001024 (28882959): guanine nucleotide-binding protein alpha-2 subunit [K04630]
  PLICBS_010621 (28883413): guanine nucleotide-binding protein subunit alpha [K04630]
  PLICBS_000610 (90642547): guanine nucleotide-binding protein subunit alpha [K04630]
  PLICBS_003576 (28888377): Ras GTPase [K07827]
  PLICBS_004979 (90642975): Ras GTPase ras2 [K07827]
  PLICBS_007059 (28885503): cysteinyl-tRNA synthetase [K01768; EC 4.6.1.1]
  PLICBS_001568 (28882398): serine/threonine protein kinase, AGC [K04345; EC 2.7.11.11]
  PLICBS_003027 (28887798): camp-dependent protein kinase catalytic subunit [K04345; EC 2.7.11.11]
  PLICBS_004962 (28890695): uncharacterized protein [K12763]
  PLICBS_007282 (28885761): AAA ATPase [K02213]
  PLICBS_006943 (28885380): origin recognition complex, subunit 1 [K02603]
  PLICBS_009571 (28890230): origin recognition complex subunit 2 [K02604]
  PLICBS_007087 (28885533): uncharacterized protein [K02605]
  PLICBS_003621 (28888427): uncharacterized protein [K02606]
  PLICBS_003620 (90642781): uncharacterized protein [K02606]
  PLICBS_002345 (28887045): uncharacterized protein [K02607]
  PLICBS_008287 (28889253): uncharacterized protein [K02608]
  PLICBS_004017 (28891821): MCM DNA helicase complex subunit [K02540; EC 5.6.2.3]
  PLICBS_001245 (28882751): MCM DNA helicase complex subunit [K02541; EC 5.6.2.3]
  PLICBS_002455 (28887182): uncharacterized protein [K02212; EC 5.6.2.3]
  PLICBS_009465 (28890124): minichromosome maintenance protein 5 [K02209; EC 5.6.2.3]
  PLICBS_004679 (28890999): MCM DNA helicase complex subunit mcm6 [K02542; EC 5.6.2.3]
  PLICBS_002677 (28887429): mcm2-7 hexameric complex component [K02210; EC 5.6.2.3]
  PLICBS_001051 (28882927): uncharacterized protein [K06628]
  PLICBS_003926 (28893018): uncharacterized protein [K02214; EC 2.7.11.1]
  PLICBS_007657 (28886165): uncharacterized protein [K02309]
  PLICBS_006970 (28885408): rim15, signal transduction response regulator [K12767; EC 2.7.11.36]
  PLICBS_000815 (28883196): uncharacterized protein [K12769]
  PLICBS_008646 (28889947): uncharacterized protein [K06659]
  PLICBS_002422 (28887133): cell division control protein 14 [K06639; EC 3.1.3.16, 3.1.3.48]
  PLICBS_003046 (28887819): serine/threonine-protein phosphatase pp1 [K06269; EC 3.1.3.16]
  PLICBS_004447 (28891255): serine/threonine-protein phosphatase [K06269; EC 3.1.3.16]
  PLICBS_002048 (28886721): uncharacterized protein [K03114; EC 2.7.11.1]
  PLICBS_004207 (28892124): ssDNA endodeoxyribonuclease [K02830; EC 3.1.11.2]
  PLICBS_007348 (28885828): cell cycle checkpoint protein rad17 [K06662]
  PLICBS_004573 (28891115): Chk1 protein kinase [K02216; EC 2.7.11.1]
  PLICBS_000649 (28883378): uncharacterized protein [K02365; EC 3.4.22.49]
  PLICBS_001266 (28882728): structural maintenance of chromosomes protein 1 [K06636]
  PLICBS_002913 (28887677): structural maintenance of chromosomes protein 3 [K06669]
  PLICBS_003319 (28888106): uncharacterized protein [K12780]
  PLICBS_008639 (28889954): uncharacterized protein [K06671]
  PLICBS_004037 (90642829): mitotic spindle checkpoint component mad2 [K02537]
  PLICBS_003737 (28888556): coiled-coil domain-containing protein mad1 [K06679]
  PLICBS_005552 (28884286): anaphase-promoting complex subunit 1 [K03348]
  PLICBS_007265 (28885738): uncharacterized protein [K03349]
  PLICBS_000659 (28883367): anaphase-promoting complex subunit cdc27 [K03350]
  PLICBS_000717 (28883301): uncharacterized protein [K03351]
  PLICBS_001327 (28882661): anaphase promoting complex subunit 5 [K03352]
  PLICBS_009534 (28890194): anaphase promoting complex subunit cdc16 [K03353]
  PLICBS_009475 (28890137): anaphase-promoting complex subunit 23 [K03355]
  PLICBS_008607 (28888905): anaphase promoting complex subunit doc1 [K03357]
  PLICBS_004572 (28891116): ubiquitin-protein ligase Anaphase Promoting Complex [K03358]
  PLICBS_004439 (28891266): ubiquitin-protein transferase activating protein [K03363]
  PLICBS_006931 (28885366): uncharacterized protein [K02178; EC 2.7.11.1]
  PLICBS_009143 (28888713): serine/threonine-protein phosphatase 2A 56 kDa regulatory subunit delta isoform [K11584]
  PLICBS_000971 (28883015): protein phosphatase type 2A [K04382; EC 3.1.3.16]
  PLICBS_000725 (28883293): uncharacterized protein [K03456]

This pathway is Meiosis - yeast - Purpureocillium lilacinum.
KEGG pathway plj04113
Class: Cellular Processes > Cell growth and death
